Prostaglandin biosynthesis in Camellia sinensis var. sinensis

Class: Lipid metabolism. Proteins placed by automatic annotation (unreviewed entries).

Member: prostaglandin-E synthase (EC 5.3.99.3). Genes: TEA_003832 (A0A4S4EUZ0), TEA_008074 (A0A4S4EXI0)
  prostaglandin H2 = prostaglandin E2 [RHEA:12893]
  prostaglandin H2 = (12S)-hydroxy-(5Z,8E,10E)-heptadecatrienoate + malonaldehyde [RHEA:48644]
